One subsystem of AGORA2 Capnocytophaga sputigena ATCC 33612, a genome-scale metabolic model of Capnocytophaga sputigena ATCC 33612, version 2.01: 111 reactions and 13 genes.

reaction | equation | compartment | EC | gene rule | PMID
1-tetradecanoyl-sn-glycerol 3-phosphate O-acyltransferase (n-C12:0) | 1-acyl-sn-glycerol 3-phosphate(2-) + Dodecanoyl-ACP (n-C12:0ACP) → acyl carrier protein + 1,2-didodecanoyl-sn-glycerol 3-phosphate | cytosol | 2.3.1.51 | g.2243.peg.131 | -
2-methylbutanoyl-CoA[acyl-carrier-protein] transferase | 2-methylbutanoyl-CoA(4-) + acyl carrier protein ⇌ 2-methylbutanoyl-ACP,2-methylbutyryl-ACP + CoA | cytosol | 2.3.1.180 | g.2243.peg.2108 | -
14-methyl-hexa-decanoyl-ACP[acyl-carrier-protein] transferase | 14-methyl-hexa-decanoyl-ACP + CoA ⇌ acyl carrier protein + fa12coa,Anteiso-C17:0 CoA Anteisoheptadecanoyl-CoA | cytosol | 2.3.1.180 | g.2243.peg.2108 | -
12-methyl-tetra-decanoyl-ACP[acyl-carrier-protein] transferase | 12-methyl-tetra-decanoyl-ACP + CoA ⇌ acyl carrier protein + fa4coa,Anteiso-C15:0 CoA Anteisopentadecanoyl-CoA | cytosol | 2.3.1.180 | g.2243.peg.2108 | -
2-methylpropionyl-CoA[acyl-carrier-protein] transferase | acyl carrier protein + isobutyryl-CoA(4-) ⇌ 2-methylpropionyl-ACP,isobutyryl-ACP + CoA | cytosol | 2.3.1.180 | g.2243.peg.2108 | -
14-methyl-pentadecanoyl-ACP[acyl-carrier-protein] transferase | 14-methyl-pentadecanoyl-ACP + CoA ⇌ acyl carrier protein + fa6coa,Iso-C16:0 CoA Isohexadecanoyl-CoA | cytosol | 2.3.1.180 | g.2243.peg.2108 | -
15-methyl-hexa-decanoyl-ACP[acyl-carrier-protein] transferase | 15-methyl-hexa-decanoyl-ACP + CoA ⇌ acyl carrier protein + fa11coa, Iso-C17:0 CoA Isoheptadecanoyl-CoA | cytosol | 2.3.1.180 | g.2243.peg.2108 | -
13-methyl-tetra-decanoyl-ACP[acyl-carrier-protein] transferase | 13-methyl-tetra-decanoyl-ACP + CoA ⇌ acyl carrier protein + fa3coa,Iso-C15:0 CoA Isopentadecanoyl-CoA | cytosol | 2.3.1.180 | g.2243.peg.2108 | -
12-methyl-tridecanoyl-ACP[acyl-carrier-protein] transferase | 12-methyl-tridecanoyl-ACP + CoA ⇌ acyl carrier protein + fa1coa,Iso-C14:0 CoA Isotetradecanoyl-CoA | cytosol | 2.3.1.180 | g.2243.peg.2108 | -
3-methylbutanoyl-CoA[acyl-carrier-protein] transferase | acyl carrier protein + Isovaleryl-CoA ⇌ 3-methylbutanoyl-ACP,isovaleryl-ACP + CoA | cytosol | 2.3.1.180 | g.2243.peg.2108 | -
hexadecanoyl-ACP[acyl-carrier-protein] transferase | CoA + Palmitoyl-ACP (n-C16:0ACP) ⇌ acyl carrier protein + Palmitoyl-CoA (n-C16:0CoA) | cytosol | 2.3.1.180 | g.2243.peg.2108 | -
stearyl-ACP[acyl-carrier-protein] transferase | CoA + Octadecanoyl-ACP (n-C18:0ACP) ⇌ acyl carrier protein + Stearoyl-CoA (n-C18:0CoA) | cytosol | 2.3.1.180 | g.2243.peg.2108 | -
tetradecanoyl-ACP[acyl-carrier-protein] transferase | CoA + Myristoyl-ACP (n-C14:0ACP) ⇌ acyl carrier protein + Tetradecanoyl-CoA (n-C14:0CoA) | cytosol | 2.3.1.180 | g.2243.peg.2108 | -
myristoyl-1-acylglycerol-3-phosphate O-acyltransferase | 1-tetradecanoyl-sn-glycerol 3-phosphate + Tetradecanoyl-CoA (n-C14:0CoA) → CoA + 1,2-ditetradecanoyl-sn-glycerol 3-phosphate | cytosol | 2.3.1.51 | g.2243.peg.131 | -
CDP-diacylglycerol synthetase (n-C14:0) | CTP + H+ + 1,2-ditetradecanoyl-sn-glycerol 3-phosphate → CDP-1,2-ditetradecanoylglycerol + Diphosphate | cytosol | 2.7.7.41 | g.2243.peg.1239 or g.2243.peg.331 | -
Phosphatidylglycerol synthase (n-C14:0) | CDP-1,2-ditetradecanoylglycerol + Glycerol 3-phosphate → CMP + H+ + Phosphatidylglycerophosphate (ditetradecanoyl, n-C14:0) | cytosol | 2.7.8.5 | g.2243.peg.164 | -
Phosphatidylserine syntase (n-C14:0) | CDP-1,2-ditetradecanoylglycerol + L-serine → CMP + H+ + phosphatidylserine (ditetradecanoyl, n-C14:0) | cytosol | 2.7.8.8 | g.2243.peg.2608 | -
Phosphatidylserine decarboxylase (n-C14:0) | H+ + phosphatidylserine (ditetradecanoyl, n-C14:0) → CO2 + phosphatidylethanolamine (ditetradecanoyl, n-C14:0) | cytosol | 4.1.1.65 | g.2243.peg.1947 | -
stearoyl-1-acylglycerol-3-phosphate O-acyltransferase | 1-octadecanoyl-sn-glycerol 3-phosphate + Stearoyl-CoA (n-C18:0CoA) → CoA + 1,2-dioctadecanoyl-sn-glycerol 3-phosphate | cytosol | 2.3.1.51 | g.2243.peg.131 | -
CDP-diacylglycerol synthetase (n-C18:0) | CTP + H+ + 1,2-dioctadecanoyl-sn-glycerol 3-phosphate → CDP-1,2-dioctadecanoylglycerol + Diphosphate | cytosol | 2.7.7.41 | g.2243.peg.331 or g.2243.peg.1239 | -
Phosphatidylglycerol synthase (n-C18:0) | CDP-1,2-dioctadecanoylglycerol + Glycerol 3-phosphate → CMP + H+ + Phosphatidylglycerophosphate (dioctadecanoyl, n-C18:0) | cytosol | 2.7.8.5 | g.2243.peg.164 | -
phosphatidylglycerol phosphate phosphatase (n-C18:0) | H2O + Phosphatidylglycerophosphate (dioctadecanoyl, n-C18:0) → Phosphatidylglycerol (dioctadecanoyl, n-C18:0) + phosphate | cytosol | 3.1.3.27 | - | -
stearoyl-cardiolipin synthase | 2 Phosphatidylglycerol (dioctadecanoyl, n-C18:0) ⇌ cardiolipin (tetraoctadecanoyl, n-C18:0) + Glycerol | cytosol | 2.7.8.- | - | -
anteisoheptadecanoyl-cardiolipin synthase | 2 Phosphatidylglycerol (14-methyl-hexadecanoyl, anteiso-C17) ⇌ cardiolipin (14-methyl-hexadecanoyl, anteiso-C17) + Glycerol | cytosol | 2.7.8.- | - | -
isoheptadecanoyl-cardiolipin synthase | 2 Phosphatidylglycerol (15-methyl-hexadecanoyl, iso-C17) ⇌ cardiolipin (15-methyl-hexadecanoyl, iso-C17) + Glycerol | cytosol | 2.7.8.- | - | -
Phosphatidylserine syntase (n-C18:0) | CDP-1,2-dioctadecanoylglycerol + L-serine → CMP + H+ + phosphatidylserine (dioctadecanoyl, n-C18:0) | cytosol | 2.7.8.8 | g.2243.peg.2608 | -
Phosphatidylserine decarboxylase (n-C18:0) | H+ + phosphatidylserine (dioctadecanoyl, n-C18:0) → CO2 + phosphatidylethanolamine (dioctadecanoyl, n-C18:0) | cytosol | 4.1.1.65 | g.2243.peg.1947 | -
palmitoyl-1-acylglycerol-3-phosphate O-acyltransferase | 1-hexadecanoyl-sn-glycerol 3-phosphate + Palmitoyl-CoA (n-C16:0CoA) → CoA + 1,2-dihexadecanoyl-sn-glycerol 3-phosphate | cytosol | 2.3.1.51 | g.2243.peg.131 | -
CDP-diacylglycerol synthetase (n-C16:0) | CTP + H+ + 1,2-dihexadecanoyl-sn-glycerol 3-phosphate → CDP-1,2-dihexadecanoylglycerol + Diphosphate | cytosol | 2.7.7.41 | g.2243.peg.1239 or g.2243.peg.331 | -
Phosphatidylglycerol synthase (n-C16:0) | CDP-1,2-dihexadecanoylglycerol + Glycerol 3-phosphate → CMP + H+ + Phosphatidylglycerophosphate (dihexadecanoyl, n-C16:0) | cytosol | 2.7.8.5 | g.2243.peg.164 | -
Phosphatidylserine syntase (n-C16:0) | CDP-1,2-dihexadecanoylglycerol + L-serine → CMP + H+ + phosphatidylserine (dihexadecanoyl, n-C16:0) | cytosol | 2.7.8.8 | g.2243.peg.2608 | -
Phosphatidylserine decarboxylase (n-C16:0) | H+ + phosphatidylserine (dihexadecanoyl, n-C16:0) → CO2 + phosphatidylethanolamine (dihexadecanoyl, n-C16:0) | cytosol | 4.1.1.65 | g.2243.peg.1947 | -
isotetradecanoyl-1-acylglycerol-3-phosphate O-acyltransferase | 1-isotetradecanoyl-sn-glycerol 3-phosphate (12-methyl-tridecanoyl, iso-C14) + fa1coa,Iso-C14:0 CoA Isotetradecanoyl-CoA → CoA + H+ + 1,2-diisotetradecanoyl-sn-glycerol 3-phosphate (12-methyl-tridecanoyl, iso-C14) | cytosol | 2.3.1.51 | g.2243.peg.131 | -
isotetradecanoyl-phosphatidate cytidylyltransferase | CTP + H+ + 1,2-diisotetradecanoyl-sn-glycerol 3-phosphate (12-methyl-tridecanoyl, iso-C14) → CDP-1,2-diisotetradecanoylglycerol (12-methyl-tridecanoyl, iso-C14) + Diphosphate | cytosol | 2.7.7.41 | g.2243.peg.331 or g.2243.peg.1239 | -
isotetradecanoyl-CDPdiacylglycerolsn-glycerol-3-phosphate 3-phosphatidyltransferase | CDP-1,2-diisotetradecanoylglycerol (12-methyl-tridecanoyl, iso-C14) + Glycerol 3-phosphate → CMP + H+ + Phosphatidylglycerophosphate (12-methyltridecanoyl, iso-C14) | cytosol | 2.7.8.5 | g.2243.peg.164 | -
isotetradecanoyl-CDPdiacylglycerol-serine O-phosphatidyltransferase | CDP-1,2-diisotetradecanoylglycerol (12-methyl-tridecanoyl, iso-C14) + L-serine → CMP + H+ + Phosphatidylserine (12-methyl-tridecanoyl, iso-C14) | cytosol | 2.7.8.8 | g.2243.peg.2608 | -
isotetradecanoyl-phosphatidylserine decarboxylase | H+ + Phosphatidylserine (12-methyl-tridecanoyl, iso-C14) → CO2 + Phosphatidylethanolamine (12-methyl-tridecanoyl, iso-C14) | cytosol | 4.1.1.65 | g.2243.peg.1947 | -
isopentadecanoyl-1-acylglycerol-3-phosphate O-acyltransferase | 1-isopentadecanoyl-sn-glycerol 3-phosphate (13-methyl-tetradecanoyl, iso-C15) + fa3coa,Iso-C15:0 CoA Isopentadecanoyl-CoA → CoA + H+ + 1,2-diisopentadecanoyl-sn-glycerol 3-phosphate (13-methyl-tetradecanoyl, iso-C15) | cytosol | 2.3.1.51 | g.2243.peg.131 | -
isopentadecanoyl-phosphatidate cytidylyltransferase | CTP + H+ + 1,2-diisopentadecanoyl-sn-glycerol 3-phosphate (13-methyl-tetradecanoyl, iso-C15) → CDP-1,2-diisopentadecanoylglycerol (13-methyl-tetradecanoyl, iso-C15) + Diphosphate | cytosol | 2.7.7.41 | g.2243.peg.1239 or g.2243.peg.331 | -
isopentadecanoyl-CDPdiacylglycerolsn-glycerol-3-phosphate 3-phosphatidyltransferase | CDP-1,2-diisopentadecanoylglycerol (13-methyl-tetradecanoyl, iso-C15) + Glycerol 3-phosphate → CMP + H+ + Phosphatidylglycerophosphate (13-methyltetradecanoyl, iso-C15) | cytosol | 2.7.8.5 | g.2243.peg.164 | -
isopentadecanoyl-CDPdiacylglycerol-serine O-phosphatidyltransferase | CDP-1,2-diisopentadecanoylglycerol (13-methyl-tetradecanoyl, iso-C15) + L-serine → CMP + H+ + Phosphatidylserine (13-methyl-tetradecanoyl, iso-C15) | cytosol | 2.7.8.8 | g.2243.peg.2608 | -
isopentadecanoyl-phosphatidylserine decarboxylase | H+ + Phosphatidylserine (13-methyl-tetradecanoyl, iso-C15) → CO2 + Phosphatidylethanolamine (13-methyl-tetradecanoyl, iso-C15) | cytosol | 4.1.1.65 | g.2243.peg.1947 | -
isoheptadecanoyl-1-acylglycerol-3-phosphate O-acyltransferase | 1-isoheptadecanoyl-sn-glycerol 3-phosphate (15-methyl-hexadecanoyl, iso-C17) + fa11coa, Iso-C17:0 CoA Isoheptadecanoyl-CoA → CoA + 1,2-diisoheptadecanoyl-sn-glycerol 3-phosphate (15-methyl-hexadecanoyl, iso-C17) | cytosol | 2.3.1.51 | g.2243.peg.131 | -
isoheptadecanoyl-phosphatidate cytidylyltransferase | CTP + H+ + 1,2-diisoheptadecanoyl-sn-glycerol 3-phosphate (15-methyl-hexadecanoyl, iso-C17) → CDP-1,2-diisoheptadecanoylglycerol (15-methyl-hexadecanoyl, iso-C17) + Diphosphate | cytosol | 2.7.7.41 | g.2243.peg.1239 or g.2243.peg.331 | -
isoheptadecanoyl-CDPdiacylglycerolsn-glycerol-3-phosphate 3-phosphatidyltransferase | CDP-1,2-diisoheptadecanoylglycerol (15-methyl-hexadecanoyl, iso-C17) + Glycerol 3-phosphate → CMP + H+ + Phosphatidylglycerophosphate (15-methyl-hexadecanoyl, iso-C17) | cytosol | 2.7.8.5 | g.2243.peg.164 | -
isoheptadecanoyl-Phosphatidylglycerophosphate phosphohydrolase | H2O + Phosphatidylglycerophosphate (15-methyl-hexadecanoyl, iso-C17) → Phosphatidylglycerol (15-methyl-hexadecanoyl, iso-C17) + phosphate | cytosol | 3.1.3.27 | - | -
isoheptadecanoyl-CDPdiacylglycerol-serine O-phosphatidyltransferase | CDP-1,2-diisoheptadecanoylglycerol (15-methyl-hexadecanoyl, iso-C17) + L-serine → CMP + H+ + Phosphatidylserine (15-methyl-hexadecanoyl, iso-C17) | cytosol | 2.7.8.8 | g.2243.peg.2608 | -
isoheptadecanoyl-phosphatidylserine decarboxylase | H+ + Phosphatidylserine (15-methyl-hexadecanoyl, iso-C17) → CO2 + Phosphatidylethanolamine (15-methyl-hexadecanoyl, iso-C17) | cytosol | 4.1.1.65 | g.2243.peg.1947 | -
isoheptadecanoyl-glycerol-3-phosphate O-acyltransferase | Glycerol 3-phosphate + fa11coa, Iso-C17:0 CoA Isoheptadecanoyl-CoA → 1-isoheptadecanoyl-sn-glycerol 3-phosphate (15-methyl-hexadecanoyl, iso-C17) + CoA | cytosol | 2.3.1.15 | - | -
isohexadecanoyl-1-acylglycerol-3-phosphate O-acyltransferase | 1-isohexadecanoyl-sn-glycerol 3-phosphate (14-methyl-pentadecanoyl, iso-C16) + fa6coa,Iso-C16:0 CoA Isohexadecanoyl-CoA → CoA + H+ + 1,2-diisohexadecanoyl-sn-glycerol 3-phosphate (14-methyl-pentadecanoyl, iso-C16) | cytosol | 2.3.1.51 | g.2243.peg.131 | -
isohexadecanoyl-phosphatidate cytidylyltransferase | CTP + H+ + 1,2-diisohexadecanoyl-sn-glycerol 3-phosphate (14-methyl-pentadecanoyl, iso-C16) → CDP-1,2-diisohexadecanoylglycerol (14-methyl-pentadecanoyl, iso-C16) + Diphosphate | cytosol | 2.7.7.41 | g.2243.peg.1239 or g.2243.peg.331 | -
isohexadecanoyl-CDPdiacylglycerolsn-glycerol-3-phosphate 3-phosphatidyltransferase | CDP-1,2-diisohexadecanoylglycerol (14-methyl-pentadecanoyl, iso-C16) + Glycerol 3-phosphate → CMP + H+ + Phosphatidylglycerophosphate (14-methylpentadecanoyl, iso-C16) | cytosol | 2.7.8.5 | g.2243.peg.164 | -
isohexadecanoyl-CDPdiacylglycerol-serine O-phosphatidyltransferase | CDP-1,2-diisohexadecanoylglycerol (14-methyl-pentadecanoyl, iso-C16) + L-serine → CMP + H+ + Phosphatidylserine (14-methyl-pentadecanoyl, iso-C16) | cytosol | 2.7.8.8 | g.2243.peg.2608 | -
isohexadecanoyl-phosphatidylserine decarboxylase | H+ + Phosphatidylserine (14-methyl-pentadecanoyl, iso-C16) → CO2 + Phosphatidylethanolamine (14-methyl-pentadecanoyl, iso-C16) | cytosol | 4.1.1.65 | g.2243.peg.1947 | -
anteisopentadecanoyl-1-acylglycerol-3-phosphate O-acyltransferase | 1-anteisopentadecanoyl-sn-glycerol 3-phosphate (12-methyl-tetradecanoyl, anteiso-C15) + fa4coa,Anteiso-C15:0 CoA Anteisopentadecanoyl-CoA → CoA + H+ + 1,2-dianteisopentadecanoyl-sn-glycerol 3-phosphate (12-methyl-tetradecanoyl, anteiso-C15) | cytosol | 2.3.1.51 | g.2243.peg.131 | -
anteisopentadecanoyl-phosphatidate cytidylyltransferase | CTP + H+ + 1,2-dianteisopentadecanoyl-sn-glycerol 3-phosphate (12-methyl-tetradecanoyl, anteiso-C15) → CDP-1,2-dianteisopentadecanoylglycerol (12-methyl-tetradecanoyl, anteiso-C15) + Diphosphate | cytosol | 2.7.7.41 | g.2243.peg.1239 or g.2243.peg.331 | -
anteisopentadecanoyl-CDPdiacylglycerolsn-glycerol-3-phosphate 3-phosphatidyltransferase | CDP-1,2-dianteisopentadecanoylglycerol (12-methyl-tetradecanoyl, anteiso-C15) + Glycerol 3-phosphate → CMP + H+ + Phosphatidylglycerophosphate (12-methyl-tetradecanoyl, anteiso-C15) | cytosol | 2.7.8.5 | g.2243.peg.164 | -
anteisopentadecanoyl-CDPdiacylglycerol-serine O-phosphatidyltransferase | CDP-1,2-dianteisopentadecanoylglycerol (12-methyl-tetradecanoyl, anteiso-C15) + L-serine → CMP + H+ + Phosphatidylserine (12-methyl-tetradecanoyl, anteiso-C15) | cytosol | 2.7.8.8 | g.2243.peg.2608 | -
anteisopentadecanoyl-phosphatidylserine decarboxylase | H+ + Phosphatidylserine (12-methyl-tetradecanoyl, anteiso-C15) → CO2 + Phosphatidylethanolamine (12-methyl-tetradecanoyl, anteiso-C15) | cytosol | 4.1.1.65 | g.2243.peg.1947 | -
anteisoheptadecanoyl-1-acylglycerol-3-phosphate O-acyltransferase | 1-anteisoheptadecanoyl-sn-glycerol 3-phosphate (14-methyl-hexadecanoyl, anteiso-C17) + fa12coa,Anteiso-C17:0 CoA Anteisoheptadecanoyl-CoA → CoA + 1,2-dianteisoheptadecanoyl-sn-glycerol 3-phosphate (14-methyl-hexadecanoyl, anteiso-C17) | cytosol | 2.3.1.51 | g.2243.peg.131 | -
anteisoheptadecanoyl-phosphatidate cytidylyltransferase | CTP + H+ + 1,2-dianteisoheptadecanoyl-sn-glycerol 3-phosphate (14-methyl-hexadecanoyl, anteiso-C17) → CDP-1,2-dianteisoheptadecanoylglycerol (14-methyl-hexadecanoyl, anteiso-C17) + Diphosphate | cytosol | 2.7.7.41 | g.2243.peg.1239 or g.2243.peg.331 | -
anteisoheptadecanoyl-CDPdiacylglycerolsn-glycerol-3-phosphate 3-phosphatidyltransferase | CDP-1,2-dianteisoheptadecanoylglycerol (14-methyl-hexadecanoyl, anteiso-C17) + Glycerol 3-phosphate → CMP + H+ + Phosphatidylglycerophosphate (14-methyl-hexadecanoyl, anteiso-C17) | cytosol | 2.7.8.5 | g.2243.peg.164 | -
anteisoheptadecanoyl-Phosphatidylglycerophosphate phosphohydrolase | H2O + Phosphatidylglycerophosphate (14-methyl-hexadecanoyl, anteiso-C17) → Phosphatidylglycerol (14-methyl-hexadecanoyl, anteiso-C17) + phosphate | cytosol | 3.1.3.27 | - | -
anteisoheptadecanoyl-CDPdiacylglycerol-serine O-phosphatidyltransferase | CDP-1,2-dianteisoheptadecanoylglycerol (14-methyl-hexadecanoyl, anteiso-C17) + L-serine → CMP + H+ + Phosphatidylserine (14-methyl-hexadecanoyl, anteiso-C17) | cytosol | 2.7.8.8 | g.2243.peg.2608 | -
anteisoheptadecanoyl-phosphatidylserine decarboxylase | H+ + Phosphatidylserine (14-methyl-hexadecanoyl, anteiso-C17) → CO2 + Phosphatidylethanolamine (14-methyl-hexadecanoyl, anteiso-C17) | cytosol | 4.1.1.65 | g.2243.peg.1947 | -
anteisoheptadecanoyl-glycerol-3-phosphate O-acyltransferase | fa12coa,Anteiso-C17:0 CoA Anteisoheptadecanoyl-CoA + Glycerol 3-phosphate → 1-anteisoheptadecanoyl-sn-glycerol 3-phosphate (14-methyl-hexadecanoyl, anteiso-C17) + CoA | cytosol | 2.3.1.15 | - | -
CDP-diacylglycerol synthetase (n-C12:0) | CTP + H+ + 1,2-didodecanoyl-sn-glycerol 3-phosphate → CDP-1,2-didodecanoylglycerol + Diphosphate | cytosol | 2.7.7.41 | g.2243.peg.1239 or g.2243.peg.331 | -
Phosphatidylglycerol synthase (n-C12:0) | CDP-1,2-didodecanoylglycerol + Glycerol 3-phosphate → CMP + H+ + Phosphatidylglycerophosphate (didodecanoyl, n-C12:0) | cytosol | 2.7.8.5 | g.2243.peg.164 | -
Phosphatidylserine syntase (n-C12:0) | CDP-1,2-didodecanoylglycerol + L-serine → CMP + H+ + phosphatidylserine (didodecanoyl, n-C12:0) | cytosol | 2.7.8.8 | g.2243.peg.2608 | -
Phosphatidylserine decarboxylase (n-C12:0) | H+ + phosphatidylserine (didodecanoyl, n-C12:0) → CO2 + phosphatidylethanolamine (didodecanoyl, n-C12:0) | cytosol | 4.1.1.65 | g.2243.peg.1947 | -
1-tetradecanoyl-sn-glycerol 3-phosphate O-acyltransferase (n-C14:0) | 1-tetradecanoyl-sn-glycerol 3-phosphate + Myristoyl-ACP (n-C14:0ACP) → acyl carrier protein + 1,2-ditetradecanoyl-sn-glycerol 3-phosphate | cytosol | 2.3.1.51 | g.2243.peg.131 | -
1-tetradec-7-enoyl-sn-glycerol 3-phosphate O-acyltransferase (n-C14:1) | 1-tetradec-7-enoyl-sn-glycerol 3-phosphate + cis-tetradec-7-enoyl-[acyl-carrier protein] (n-C14:1) → acyl carrier protein + 1,2-ditetradec-7-enoyl-sn-glycerol 3-phosphate | cytosol | 2.3.1.51 | g.2243.peg.131 | -
CDP-diacylglycerol synthetase (n-C14:1) | CTP + H+ + 1,2-ditetradec-7-enoyl-sn-glycerol 3-phosphate → CDP-1,2-ditetradec-7-enoylglycerol + Diphosphate | cytosol | 2.7.7.41 | g.2243.peg.1239 or g.2243.peg.331 | -
Phosphatidylglycerol synthase (n-C14:1) | CDP-1,2-ditetradec-7-enoylglycerol + Glycerol 3-phosphate → CMP + H+ + Phosphatidylglycerophosphate (ditetradec-7-enoyl, n-C14:1) | cytosol | 2.7.8.5 | g.2243.peg.164 | -
Phosphatidylserine syntase (n-C14:1) | CDP-1,2-ditetradec-7-enoylglycerol + L-serine → CMP + H+ + phosphatidylserine (ditetradec-7-enoyl, n-C14:1) | cytosol | 2.7.8.8 | g.2243.peg.2608 | -
Phosphatidylserine decarboxylase (n-C14:1) | H+ + phosphatidylserine (ditetradec-7-enoyl, n-C14:1) → CO2 + phosphatidylethanolamine (ditetradec-7-enoyl, n-C14:1) | cytosol | 4.1.1.65 | g.2243.peg.1947 | -
1-hexadecanoyl-sn-glycerol 3-phosphate O-acyltransferase (n-C16:0) | 1-hexadecanoyl-sn-glycerol 3-phosphate + Palmitoyl-ACP (n-C16:0ACP) → acyl carrier protein + 1,2-dihexadecanoyl-sn-glycerol 3-phosphate | cytosol | 2.3.1.51 | g.2243.peg.131 | -
1-hexadec-7-enoyl-sn-glycerol 3-phosphate O-acyltransferase (n-C16:1) | 1-hexadec-9-enoyl-sn-glycerol 3-phosphate + cis-hexadec-9-enoyl-[acyl-carrier protein] (n-C16:1) → acyl carrier protein + 1,2-dihexadec-9-enoyl-sn-glycerol 3-phosphate | cytosol | 2.3.1.51 | g.2243.peg.131 | -
CDP-diacylglycerol synthetase (n-C16:1) | CTP + H+ + 1,2-dihexadec-9-enoyl-sn-glycerol 3-phosphate → CDP-1,2-dihexadec-9-enoylglycerol + Diphosphate | cytosol | 2.7.7.41 | g.2243.peg.1239 or g.2243.peg.331 | -
Phosphatidylglycerol synthase (n-C16:1) | CDP-1,2-dihexadec-9-enoylglycerol + Glycerol 3-phosphate → CMP + H+ + Phosphatidylglycerophosphate (dihexadec-9-enoyl, n-C16:1) | cytosol | 2.7.8.5 | g.2243.peg.164 | -
Phosphatidylserine syntase (n-C16:1) | CDP-1,2-dihexadec-9-enoylglycerol + L-serine → CMP + H+ + phosphatidylserine (dihexadec-9-enoyl, n-C16:1) | cytosol | 2.7.8.8 | g.2243.peg.2608 | -
Phosphatidylserine decarboxylase (n-C16:1) | H+ + phosphatidylserine (dihexadec-9-enoyl, n-C16:1) → CO2 + phosphatidylethanolamine (dihexadec-9enoyl, n-C16:1) | cytosol | 4.1.1.65 | g.2243.peg.1947 | -
1-octadec-7-enoyl-sn-glycerol 3-phosphate O-acyltransferase (n-C18:1) | 1-octadec-11-enoyl-sn-glycerol 3-phosphate + cis-octadec-11-enoyl-[acyl-carrier protein] (n-C18:1) → acyl carrier protein + 1,2-dioctadec-11-enoyl-sn-glycerol 3-phosphate | cytosol | 2.3.1.51 | g.2243.peg.131 | -
CDP-diacylglycerol synthetase (n-C18:1) | CTP + H+ + 1,2-dioctadec-11-enoyl-sn-glycerol 3-phosphate → CDP-1,2-dioctadec-11-enoylglycerol + Diphosphate | cytosol | 2.7.7.41 | g.2243.peg.331 or g.2243.peg.1239 | -
Phosphatidylglycerol synthase (n-C18:1) | CDP-1,2-dioctadec-11-enoylglycerol + Glycerol 3-phosphate → CMP + H+ + Phosphatidylglycerophosphate (dioctadec-11-enoyl, n-C18:1) | cytosol | 2.7.8.5 | g.2243.peg.164 | -
Phosphatidylserine syntase (n-C18:1) | CDP-1,2-dioctadec-11-enoylglycerol + L-serine → CMP + H+ + phosphatidylserine (dioctadec-11-enoyl, n-C18:1) | cytosol | 2.7.8.8 | g.2243.peg.2608 | -
Phosphatidylserine decarboxylase (n-C18:1) | H+ + phosphatidylserine (dioctadec-11-enoyl, n-C18:1) → CO2 + phosphatidylethanolamine (dioctadec-11-enoyl, n-C18:1) | cytosol | 4.1.1.65 | g.2243.peg.1947 | -
6-carboxyhexanoate-CoA ligase | ATP + CoA + Pimelate → AMP + Pimeloyl-CoA + Diphosphate | cytosol | 6.2.1.14 | - | -
diacylglycerol kinase (n-C12:0) | 1,2-Diacyl-sn-glycerol (didodecanoyl, n-C12:0) + ATP → ADP + H+ + 1,2-didodecanoyl-sn-glycerol 3-phosphate | cytosol | 2.7.1.107 | g.2243.peg.1007 | -
diacylglycerol kinase (n-C14:0) | 1,2-Diacyl-sn-glycerol (ditetradecanoyl, n-C14:0) + ATP → ADP + H+ + 1,2-ditetradecanoyl-sn-glycerol 3-phosphate | cytosol | 2.7.1.107 | g.2243.peg.1007 | -
diacylglycerol kinase (n-C14:1) | 1,2-Diacyl-sn-glycerol (ditetradec-7-enoyl, n-C14:1) + ATP → ADP + H+ + 1,2-ditetradec-7-enoyl-sn-glycerol 3-phosphate | cytosol | 2.7.1.107 | g.2243.peg.1007 | -
diacylglycerol kinase (n-C16:0) | 1,2-Diacyl-sn-glycerol (dihexadecanoyl, n-C16:0) + ATP → ADP + H+ + 1,2-dihexadecanoyl-sn-glycerol 3-phosphate | cytosol | 2.7.1.107 | g.2243.peg.1007 | -
diacylglycerol kinase (n-C16:1) | 1,2-Diacyl-sn-glycerol (dihexadec-9-enoyl, n-C16:1) + ATP → ADP + H+ + 1,2-dihexadec-9-enoyl-sn-glycerol 3-phosphate | cytosol | 2.7.1.107 | g.2243.peg.1007 | -
diacylglycerol kinase (n-C18:0) | 1,2-Diacyl-sn-glycerol (dioctadecanoyl, n-C18:0) + ATP → ADP + H+ + 1,2-dioctadecanoyl-sn-glycerol 3-phosphate | cytosol | 2.7.1.107 | g.2243.peg.1007 | -
diacylglycerol kinase (n-C18:1) | 1,2-Diacyl-sn-glycerol (dioctadec-11-enoyl, n-C18:1) + ATP → ADP + H+ + 1,2-dioctadec-11-enoyl-sn-glycerol 3-phosphate | cytosol | 2.7.1.107 | g.2243.peg.1007 | -
Glycerophosphodiester Phosphodiesterase (Glycerophosphocholine) | sn-Glycero-3-phosphocholine + H2O → Choline + Glycerol 3-phosphate + H+ | cytosol | 3.1.4.2, 3.1.4.46 | g.2243.peg.2393 | -
Choline Kinase | ATP + Choline → ADP + choline phosphate(1-) + H+ | cytosol | 2.7.1.32 | g.2243.peg.1678 | -
glycerol-3-phosphate acyltransferase (C18:0) | Glycerol 3-phosphate + Octadecanoyl-ACP (n-C18:0ACP) → 1-octadecanoyl-sn-glycerol 3-phosphate + acyl carrier protein | cytosol | 2.3.1.15 | - | -
1-octadecanoyl-sn-glycerol 3-phosphate O-acyltransferase (n-C18:0) | 1-octadecanoyl-sn-glycerol 3-phosphate + Octadecanoyl-ACP (n-C18:0ACP) → acyl carrier protein + 1,2-dioctadecanoyl-sn-glycerol 3-phosphate | cytosol | 2.3.1.51 | g.2243.peg.131 | -
Glycerol-3-Phosphate Dehydrogenase (NAD) | Glycerol 3-phosphate + NAD+ ⇌ Dihydroxyacetone phosphate + H+ + NADH | cytosol | 1.1.1.94 | g.2243.peg.536 or g.2243.peg.536 | -
Alkaline Phosphatase | Dihydroxyacetone phosphate + H2O → glycerone + phosphate | cytosol | 3.1.3.1 | g.2243.peg.552 | -
glycerol-3-phosphate dehydrogenase (NADP) | Glycerol 3-phosphate + NADP+ → Dihydroxyacetone phosphate + H+ + NADPH | cytosol | 1.1.1.94 | g.2243.peg.536 or g.2243.peg.536 | -
Glycerophosphodiester phosphodiesterase (Glycerophosphoethanolamine) | sn-Glycero-3-phosphoethanolamine + H2O → Ethanolamine + Glycerol 3-phosphate + H+ | cytosol | 3.1.4.46 | g.2243.peg.2393 | -
Glycerophosphodiester phosphodiesterase (Glycerophosphoglycerol) | Glycerophosphoglycerol + H2O → Glycerol 3-phosphate + Glycerol + H+ | cytosol | 3.1.4.46 | g.2243.peg.2393 | -
anteisoheptadecanoyl-Diacylglycerol kinase | 1,2-Dianteisoheptadecanoyl-sn-glycerol + ATP → ADP + H+ + 1,2-dianteisoheptadecanoyl-sn-glycerol 3-phosphate (14-methyl-hexadecanoyl, anteiso-C17) | cytosol | 2.7.1.107 | g.2243.peg.1007 | -
anteisopentadecanoyl-Diacylglycerol kinase | 1,2-Dianteisopentadecanoyl-sn-glycerol + ATP → ADP + H+ + 1,2-dianteisopentadecanoyl-sn-glycerol 3-phosphate (12-methyl-tetradecanoyl, anteiso-C15) | cytosol | 2.7.1.107 | g.2243.peg.1007 | -
isoheptadecanoyl-Diacylglycerol kinase | 1,2-Diisoheptadecanoyl-sn-glycerol + ATP → ADP + H+ + 1,2-diisoheptadecanoyl-sn-glycerol 3-phosphate (15-methyl-hexadecanoyl, iso-C17) | cytosol | 2.7.1.107 | g.2243.peg.1007 | -
isohexadecanoyl-Diacylglycerol kinase | 1,2-Diisohexadecanoyl-sn-glycerol + ATP → ADP + H+ + 1,2-diisohexadecanoyl-sn-glycerol 3-phosphate (14-methyl-pentadecanoyl, iso-C16) | cytosol | 2.7.1.107 | g.2243.peg.1007 | -
isopentadecanoyl-Diacylglycerol kinase | 1,2-Diisopentadecanoyl-sn-glycerol + ATP → ADP + H+ + 1,2-diisopentadecanoyl-sn-glycerol 3-phosphate (13-methyl-tetradecanoyl, iso-C15) | cytosol | 2.7.1.107 | g.2243.peg.1007 | -
isotetradecanoyl-Diacylglycerol kinase | 1,2-Diisotetradecanoyl-sn-glycerol + ATP → ADP + H+ + 1,2-diisotetradecanoyl-sn-glycerol 3-phosphate (12-methyl-tridecanoyl, iso-C14) | cytosol | 2.7.1.107 | g.2243.peg.1007 | -
Phosphoethanolamine Cytidyltransferase | CTP + O-phosphonatoethanaminium(1-) + H+ → CDP-ethanolamine(1-) + Diphosphate | cytosol | 2.7.7.14 | g.2243.peg.2655 | -

Genes: g.2243.peg.2108, g.2243.peg.131, g.2243.peg.552, g.2243.peg.1678, g.2243.peg.1007, g.2243.peg.1239, g.2243.peg.331, g.2243.peg.536, g.2243.peg.2393, g.2243.peg.2655, g.2243.peg.164, g.2243.peg.1947, g.2243.peg.2608

Subsystem: Glycerophospholipid metabolism